Organism: Natronosporangium hydrolyticum. Proteins placed by automatic annotation (unreviewed entries).

Sub-pathway: acetyl-CoA from acetate
Step 1 of 2: acetate kinase (EC 2.7.2.1). Genes: ackA (JQS43_16380, A0A895Y761)
  acetate + ATP = acetyl phosphate + ADP [RHEA:11352]
Step 2 of 2: phosphate acetyltransferase (EC 2.3.1.8). Genes: pta (JQS43_20855, A0A895YHG0)
  acetyl-CoA + phosphate = acetyl phosphate + CoA [RHEA:19521]

Pathway: acetyl-CoA biosynthesis (metabolic intermediate biosynthesis) in Natronosporangium hydrolyticum.
